One subsystem of 2763028.3 (emmamglass/ProbioticsAndWomensHealth), a genome-scale metabolic model of Blautia intestinalis: 3 reactions and 5 genes.
The model file names no subsystems; reactions are grouped by the subsystem or pathway that their identifiers have in BiGG, VMH, KEGG or MetaCyc, so a group may be only a fragment of its pathway.
Identifiers like rob:CK5_27970 are KEGG genes, often of other species, which seem to stand in for this genome's matching genes.

1. ALAR, EC 5.1.1.1
   L-Alanine <=> D-Alanine  (cytosol)
   Genes: rob:CK5_27970 or rrs:RoseRS_2559

2. D-Alanine:poly(ribitol phosphate) ligase (AMP-forming), EC 6.1.1.13
   D-Alanine + (Ribitol phosphate)n + ATP <=> O-D-Alanyl-poly(ribitol phosphate) + PPi + AMP + H+  (cytosol)
   Genes: rob:CK5_31180 or rob:CK5_31160

3. ALAALAr, EC 6.3.2.4
   ATP + 2 D-Alanine => ADP + Phosphate + H+ + Ala-Ala  (cytosol)
   Genes: rob:CK5_15210

Genes: rob:CK5_31180, rob:CK5_31160, rob:CK5_15210, rob:CK5_27970, rrs:RoseRS_2559

Subsystem: D-Alanine metabolism